Pentose phosphate pathway in Monodon monoceros

Class: Carbohydrate degradation. Proteins placed by automatic annotation (unreviewed entries).

Sub-pathway: D-ribose 5-phosphate from D-ribulose 5-phosphate (non-oxidative stage)
Step 1 of 1: ribose-5-phosphate isomerase (EC 5.3.1.6). Genes: RPIA (A0A8C6FDE0)
  aldehydo-D-ribose 5-phosphate = D-ribulose 5-phosphate [RHEA:14657]

Sub-pathway: D-glyceraldehyde 3-phosphate and beta-D-fructose 6-phosphate from D-ribose 5-phosphate and D-xylulose 5-phosphate (non-oxidative stage)
Step 2 of 3: transaldolase (EC 2.2.1.2). Genes: TALDO1 (A0A8C6CDB2)
  D-sedoheptulose 7-phosphate + D-glyceraldehyde 3-phosphate = D-erythrose 4-phosphate + beta-D-fructose 6-phosphate [RHEA:17053]

Sub-pathway: D-ribulose 5-phosphate from D-glucose 6-phosphate (oxidative stage)
Step 1 of 3: glucose-6-phosphate dehydrogenase (NADP(+)) (EC 1.1.1.49); glucose-6-phosphate dehydrogenase [NAD(P)(+)] (EC 1.1.1.363). Genes: G6PD (A0A8C6BP17)
  D-glucose 6-phosphate + NADP(+) = 6-phospho-D-glucono-1,5-lactone + NADPH + H(+) [RHEA:15841]
Step 2 of 3: 6-phosphogluconolactonase (EC 3.1.1.31). Genes: PGLS (A0A4U1FKG0)
  6-phospho-D-glucono-1,5-lactone + H2O = 6-phospho-D-gluconate + H(+) [RHEA:12556]
Step 2 of 3: 6-phosphogluconolactonase (EC 3.1.1.31); glucose-6-phosphate dehydrogenase (NADP(+)) (EC 1.1.1.49); glucose-6-phosphate dehydrogenase [NAD(P)(+)] (EC 1.1.1.363); glucose 1-dehydrogenase [NAD(P)(+)] (EC 1.1.1.47). Genes: H6PD (A0A8C6BAR7)
  6-phospho-D-glucono-1,5-lactone + H2O = 6-phospho-D-gluconate + H(+) [RHEA:12556]
  D-glucose 6-phosphate + NADP(+) = 6-phospho-D-glucono-1,5-lactone + NADPH + H(+) [RHEA:15841]
  D-glucose 6-phosphate + NAD(+) = 6-phospho-D-glucono-1,5-lactone + NADH + H(+) [RHEA:38215]
  D-glucose + NADP(+) = D-glucono-1,5-lactone + NADPH + H(+) [RHEA:14405]
  2-deoxy-D-glucose 6-phosphate + NADP(+) = 2-deoxy-6-phospho-D-glucono-1,5-lactone + NADPH + H(+) [RHEA:62068]
  D-galactose 6-phosphate + NADP(+) = 6-phospho-D-galactono-1,5-lactone + NADPH + H(+) [RHEA:62072]
  2-deoxy-D-glucose 6-phosphate + NAD(+) = 2-deoxy-6-phospho-D-glucono-1,5-lactone + NADH + H(+) [RHEA:62064]
  D-galactose 6-phosphate + NAD(+) = 6-phospho-D-galactono-1,5-lactone + NADH + H(+) [RHEA:62076]
  D-glucose + NAD(+) = D-glucono-1,5-lactone + NADH + H(+) [RHEA:14293]
  D-glucose 6-sulfate + NADP(+) = 6-sulfo-D-glucono-1,5-lactone + NADPH + H(+) [RHEA:62080]
  D-glucosamine 6-phosphate + NADP(+) = 2-amino-2-deoxy-6-phospho-D-glucono-1,5-lactone + NADPH + 2 H(+) [RHEA:62088]
Step 2 of 3: 6-phosphogluconolactonase (EC 3.1.1.31); glucose-6-phosphate dehydrogenase (NADP(+)) (EC 1.1.1.49); glucose-6-phosphate dehydrogenase [NAD(P)(+)] (EC 1.1.1.363); glucose 1-dehydrogenase [NAD(P)(+)] (EC 1.1.1.47). Genes: H6PD (A0A8C6F5X3)
  6-phospho-D-glucono-1,5-lactone + H2O = 6-phospho-D-gluconate + H(+) [RHEA:12556]
  D-glucose 6-phosphate + NADP(+) = 6-phospho-D-glucono-1,5-lactone + NADPH + H(+) [RHEA:15841]
  D-glucose 6-phosphate + NAD(+) = 6-phospho-D-glucono-1,5-lactone + NADH + H(+) [RHEA:38215]
  D-glucosamine 6-phosphate + NADP(+) = 2-amino-2-deoxy-6-phospho-D-glucono-1,5-lactone + NADPH + 2 H(+) [RHEA:62088]
  D-glucose + NAD(+) = D-glucono-1,5-lactone + NADH + H(+) [RHEA:14293]
  D-glucose 6-sulfate + NADP(+) = 6-sulfo-D-glucono-1,5-lactone + NADPH + H(+) [RHEA:62080]
  D-glucose + NADP(+) = D-glucono-1,5-lactone + NADPH + H(+) [RHEA:14405]
  D-galactose 6-phosphate + NADP(+) = 6-phospho-D-galactono-1,5-lactone + NADPH + H(+) [RHEA:62072]
  D-galactose 6-phosphate + NAD(+) = 6-phospho-D-galactono-1,5-lactone + NADH + H(+) [RHEA:62076]
  2-deoxy-D-glucose 6-phosphate + NAD(+) = 2-deoxy-6-phospho-D-glucono-1,5-lactone + NADH + H(+) [RHEA:62064]
  2-deoxy-D-glucose 6-phosphate + NADP(+) = 2-deoxy-6-phospho-D-glucono-1,5-lactone + NADPH + H(+) [RHEA:62068]
Step 3 of 3: phosphogluconate dehydrogenase (NADP(+)-dependent, decarboxylating) (EC 1.1.1.44). Genes: PGD (A0A8C6B6H1)
  6-phospho-D-gluconate + NADP(+) = D-ribulose 5-phosphate + CO2 + NADPH [RHEA:10116]
